One subsystem of AGORA2 Streptococcus pseudopneumoniae IS7493, a genome-scale metabolic model of Streptococcus pseudopneumoniae IS7493, version 2.01: 18 reactions and 2 genes.

reaction | equation | compartment | EC | gene rule | PMID
Hydrolysis of L-alanyl-L-aspartate | L-alanyl-L-aspartate + H2O ⇌ L-alanine + L-aspartate | cytosol | 3.4.11.23 | g.23632.CDS.1737 or g.23632.CDS.313 | -
Hydrolysis of L-alanyl-L-glutamine | L-alanyl-L-glutamine + H2O ⇌ L-alanine + L-glutamine | cytosol | 3.4.11.23 | g.23632.CDS.1737 or g.23632.CDS.313 | -
Hydrolysis of L-alanyl-L-glutamate | L-alanyl-L-glutamate + H2O ⇌ L-alanine + L-glutamate | cytosol | 3.4.11.23 | g.23632.CDS.1737 or g.23632.CDS.313 | -
Hydrolysis of L-alanylglycine | L-alanylglycine + H2O ⇌ L-alanine + Glycine | cytosol | 3.4.11.23 | g.23632.CDS.1737 or g.23632.CDS.313 | -
Hydrolysis of L-alanyl-L-histidine | L-alanyl-L-histidine + H2O ⇌ L-alanine + L-histidine | cytosol | 3.4.11.23 | g.23632.CDS.1737 or g.23632.CDS.313 | -
Hydrolysis of L-alanyl-L-leucine | L-alanyl-L-leucine + H2O ⇌ L-alanine + L-leucine | cytosol | 3.4.11.23 | g.23632.CDS.1737 or g.23632.CDS.313 | -
Hydrolysis of L-alanyl-L-threonine | L-alanyl-L-threonine + H2O ⇌ L-alanine + L-threonine | cytosol | 3.4.11.23 | g.23632.CDS.1737 or g.23632.CDS.313 | -
Hydrolysis of L-methionyl-L-alanine | H2O + L-methionyl-L-alanine ⇌ L-alanine + L-methionine | cytosol | 3.4.11.23 | g.23632.CDS.1737 or g.23632.CDS.313 | -
Hydrolysis of Glycyl-L-methionine | Glycyl-L-methionine + H2O ⇌ Glycine + L-methionine | cytosol | 3.4.11.23 | g.23632.CDS.1737 or g.23632.CDS.313 | -
Hydrolysis of Glycyl-L-asparagine | Glycyl-L-asparagine + H2O ⇌ L-asparagine + Glycine | cytosol | 3.4.11.23 | g.23632.CDS.1737 or g.23632.CDS.313 | -
Hydrolysis of Glycyl-L-aspartate | Glycyl-L-aspartate + H2O ⇌ L-aspartate + Glycine | cytosol | 3.4.11.23 | g.23632.CDS.1737 or g.23632.CDS.313 | -
Hydrolysis of Glycyl-L-glutamine | Glycyl-L-glutamine + H2O ⇌ L-glutamine + Glycine | cytosol | 3.4.11.23 | g.23632.CDS.1737 or g.23632.CDS.313 | -
Hydrolysis of Glycyl-L-glutamate | Glycyl-L-glutamate + H2O ⇌ L-glutamate + Glycine | cytosol | 3.4.11.23 | g.23632.CDS.1737 or g.23632.CDS.313 | -
Hydrolysis of Glycylleucine | Glycylleucine + H2O ⇌ Glycine + L-leucine | cytosol | 3.4.11.2 | g.23632.CDS.1737 or g.23632.CDS.313 | -
Hydrolysis of Glycylphenylalanine | Glycylphenylalanine + H2O ⇌ Glycine + L-phenylalanine | cytosol | 3.4.11.2 | g.23632.CDS.1737 or g.23632.CDS.313 | -
Hydrolysis of Prolylglycine | Glycylproline + H2O ⇌ Glycine + L-proline | cytosol | 3.4.13.18 | g.23632.CDS.1737 or g.23632.CDS.313 | -
Hydrolysis of Glycyl-L-tyrosine | Glycyl-L-tyrosine + H2O ⇌ Glycine + L-tyrosine | cytosol | 3.4.11.23 | g.23632.CDS.1737 or g.23632.CDS.313 | -
Gly-Cys aminopeptidase | Gly-Cys + H2O → L-cysteine + Glycine | cytosol | - | g.23632.CDS.1737 or g.23632.CDS.313 | -

Subsystem: Peptide metabolism